Tetrahydrofolate interconversion in Pseudaminobacter salicylatoxidans

Class: One-carbon metabolism. Proteins placed by automatic annotation (unreviewed entries).

Member: glycine hydroxymethyltransferase (EC 2.1.2.1); D-alanine 2-hydroxymethyltransferase (EC 2.1.2.7). Genes: glyA (C7441_10992, A0A316C182), glyA (C7441_11863, A0A316CEF7)
  (6R)-5,10-methylene-5,6,7,8-tetrahydrofolate + glycine + H2O = (6S)-5,6,7,8-tetrahydrofolate + L-serine [RHEA:15481]
  (6R)-5,10-methylene-5,6,7,8-tetrahydrofolate + D-alanine + H2O = 2-methylserine + (6S)-5,6,7,8-tetrahydrofolate [RHEA:10064]
Member: methylenetetrahydrofolate reductase (NADH) (EC 1.5.1.54); methylenetetrahydrofolate reductase [NAD(P)H] (EC 1.5.1.20). Genes: C7441_11743 (A0A316BYV2), C7441_10771 (A0A316C2E2)
  (6S)-5-methyl-5,6,7,8-tetrahydrofolate + NAD(+) = (6R)-5,10-methylene-5,6,7,8-tetrahydrofolate + NADH + H(+) [RHEA:19821]
Member: formate--tetrahydrofolate ligase (EC 6.3.4.3). Genes: C7441_1371 (A0A316BIF1)
  (6S)-5,6,7,8-tetrahydrofolate + formate + ATP = (6R)-10-formyltetrahydrofolate + ADP + phosphate [RHEA:20221]
Member: methylenetetrahydrofolate dehydrogenase (NADP(+)) (EC 1.5.1.5); methenyltetrahydrofolate cyclohydrolase (EC 3.5.4.9). Genes: folD (C7441_1012, A0A316CVK5)
  (6R)-5,10-methylene-5,6,7,8-tetrahydrofolate + NADP(+) = (6R)-5,10-methenyltetrahydrofolate + NADPH [RHEA:22812]
  (6R)-5,10-methenyltetrahydrofolate + H2O = (6R)-10-formyltetrahydrofolate + H(+) [RHEA:23700]
Member: methenyltetrahydrofolate cyclohydrolase (EC 3.5.4.9); methylenetetrahydrofolate dehydrogenase (NADP(+)) (EC 1.5.1.5). Genes: folD (C7441_11429, A0A316BYL4), folD (C7441_114100, A0A316BYT5)
  (6R)-5,10-methenyltetrahydrofolate + H2O = (6R)-10-formyltetrahydrofolate + H(+) [RHEA:23700]
  (6R)-5,10-methylene-5,6,7,8-tetrahydrofolate + NADP(+) = (6R)-5,10-methenyltetrahydrofolate + NADPH [RHEA:22812]
